Pathway: beta-Alanine metabolism - Candidatus Nitrososphaera evergladensis
KEGG pathway nev00410
Organism: Candidatus Nitrososphaera evergladensis (Prokaryotes > Archaea > Nitrososphaerota > Nitrososphaera)
Projected from a reference pathway through KEGG orthologs, so not all of it need apply to this organism.
Class: Metabolism > Metabolism of other amino acids

[Reactions]
* beta-Alanine <=> 3-Oxopropanoate. beta-Alanine + 2-Oxoglutarate <=> 3-Oxopropanoate + L-Glutamate (R00908, EC 2.6.1.19). Catalysed by 4-aminobutyrate aminotransferase: NTE_01521.
* beta-Alanine => D-4'-Phosphopantothenate. ATP + (R)-4-Phosphopantoate + beta-Alanine <=> AMP + Diphosphate + D-4'-Phosphopantothenate (R09379, EC 6.3.2.36). Catalysed by 4-phosphopantoate---beta-alanine ligase: NTE_02600.
* 5,6-Dihydrouracil <=> 3-Ureidopropionate. 5,6-Dihydrouracil + H2O <=> 3-Ureidopropionate (R02269, EC 3.5.2.2). Catalysed by dihydropyrimidinase: NTE_01478.
